Chorismate biosynthesis in Henriciella algicola

Class: Metabolic intermediate biosynthesis. Proteins placed by automatic annotation (unreviewed entries).

Sub-pathway: chorismate from D-erythrose 4-phosphate and phosphoenolpyruvate
Step 2 of 7: 3-dehydroquinate synthase (EC 4.2.3.4). Genes: aroB (D1222_05385, A0A399RJ50)
  7-phospho-2-dehydro-3-deoxy-D-arabino-heptonate = 3-dehydroquinate + phosphate [RHEA:21968]
Step 3 of 7: 3-dehydroquinate dehydratase (EC 4.2.1.10). Genes: aroQ (D1222_10270, A0A399RGF2)
  3-dehydroquinate = 3-dehydroshikimate + H2O [RHEA:21096]
Step 4 of 7: shikimate dehydrogenase (NADP(+)) (EC 1.1.1.25). Genes: aroE (D1222_06175, A0A399RQA5)
  shikimate + NADP(+) = 3-dehydroshikimate + NADPH + H(+) [RHEA:17737]
Step 5 of 7: shikimate kinase (EC 2.7.1.71). Genes: aroK (D1222_05380, A0A399RPU1)
  shikimate + ATP = 3-phosphoshikimate + ADP + H(+) [RHEA:13121]
Step 6 of 7: 3-phosphoshikimate 1-carboxyvinyltransferase (EC 2.5.1.19). Genes: aroA (D1222_07405, A0A399RK40)
  3-phosphoshikimate + phosphoenolpyruvate = 5-O-(1-carboxyvinyl)-3-phosphoshikimate + phosphate [RHEA:21256]
Step 7 of 7: chorismate synthase (EC 4.2.3.5). Genes: aroC (D1222_08950, A0A399RDK7)
  5-O-(1-carboxyvinyl)-3-phosphoshikimate = chorismate + phosphate [RHEA:21020]
